Organism: Thermus thermophilus HB8, genome GCF_000091545.1 (Deinococcota); 14 of 15 orthologous groups of one pathway present.

- NuoB, NADH:ubiquinone oxidoreductase 20 kD subunit (chain B) or related Fe-S oxidoreductase (COG0377; EC 7.1.1.2): TTH_RS00445 (WP_011174271.1, 181 aa)
- NuoD, NADH:ubiquinone oxidoreductase 49 kD subunit (chain D) (COG0649; EC 7.1.1.2): TTH_RS00455 (WP_011227699.1, 409 aa)
- NuoK, NADH:ubiquinone oxidoreductase subunit 11 or 4L (chain K) (COG0713; EC 7.1.1.2): TTH_RS00490 (WP_011227704.1, 95 aa)
- NuoA, NADH:ubiquinone oxidoreductase subunit 3 (chain A) (COG0838; EC 7.1.1.2): TTH_RS00440 (WP_011174272.1, 119 aa)
- NuoJ, NADH:ubiquinone oxidoreductase subunit 6 (chain J) (COG0839; EC 7.1.1.2): TTH_RS00485 (WP_011227703.1, 176 aa)
- NuoC, NADH:ubiquinone oxidoreductase 27 kD subunit (chain C) (COG0852; EC 7.1.1.2): TTH_RS00450 (WP_011174270.1, 207 aa)
- NuoH, NADH:ubiquinone oxidoreductase subunit 1 (chain H) (COG1005; EC 7.1.1.2): TTH_RS00475 (WP_011227702.1, 365 aa)
- NuoN, NADH:ubiquinone oxidoreductase subunit 2 (chain N) (COG1007; EC 7.1.1.2): TTH_RS00505 (WP_011227707.1, 427 aa)
- NuoM, NADH:ubiquinone oxidoreductase subunit 4 (chain M) (COG1008; EC 7.1.1.2): TTH_RS00500 (WP_011227706.1, 469 aa)
- NuoL, Membrane H+-translocase/NADH:ubiquinone oxidoreductase subunit 5 (chain L)/Multisubunit Na+/H+ antiporter, MnhA subunit (COG1009; EC 7.1.1.2): TTH_RS00495 (WP_011227705.1, 606 aa)
- NuoG, NADH dehydrogenase/NADH:ubiquinone oxidoreductase 75 kD subunit (chain G) (COG1034; EC 7.1.1.2): TTH_RS00470 (WP_011227701.1, 783 aa)
- NuoI, Formate hydrogenlyase subunit 6/NADH:ubiquinone oxidoreductase 23 kD subunit (chain I) (COG1143; EC 7.1.1.2): TTH_RS00480 (WP_011174264.1, 182 aa)
- NuoF, NADH:ubiquinone oxidoreductase, NADH-binding 51 kD subunit (chain F) (COG1894; EC 7.1.1.2): TTH_RS00465 (WP_011227700.1, 438 aa)
- NuoE, NADH:ubiquinone oxidoreductase 24 kD subunit (chain E) (COG1905; EC 7.1.1.2): TTH_RS00460 (WP_011174268.1, 181 aa)
Not found in this genome: NDUFA12 (COG3761)

Pathway or system: NADH dehydrogenase.
